Pathway: Alanine, aspartate and glutamate metabolism - Pocillopora damicornis (lace coral)
KEGG pathway pdam00250
Organism: Pocillopora damicornis (lace coral) (Eukaryotes > Animals > other Eumetazoa > Cnidarians)
Projected from a reference pathway through KEGG orthologs, so not all of it need apply to this organism.
Class: Metabolism > Amino acid metabolism

GABA (gamma-Aminobutyrate) shunt (module M00027, partly present):
Step 1: L-Glutamate => 4-Aminobutanoate. Reaction R00261. No gene is listed for this step.
Step 2: 4-Aminobutanoate <=> Succinate semialdehyde. 4-Aminobutanoate + 2-Oxoglutarate <=> Succinate semialdehyde + L-Glutamate (R01648, EC 2.6.1.19). Catalysed by 4-aminobutyrate aminotransferase / (S)-3-amino-2-methylpropionate transaminase: 113679884.
Step 3: Succinate semialdehyde => Succinate. Succinate semialdehyde + NAD+ + H2O <=> Succinate + NADH + H+ (R00713, EC 1.2.1.24). Catalysed by succinate-semialdehyde dehydrogenase: 113685607.

Further reactions:
L-Glutamate <=> Ammonia + 2-Oxoglutarate. L-Glutamate + NAD+ + H2O <=> 2-Oxoglutarate + Ammonia + NADH + H+ (R00243, EC 1.4.1.3). Catalysed by glutamate dehydrogenase (NAD(P)+): 113677244.
L-Glutamate <=> Ammonia + 2-Oxoglutarate. L-Glutamate + NADP+ + H2O <=> 2-Oxoglutarate + Ammonia + NADPH + H+ (R00248, EC 1.4.1.3). Catalysed by glutamate dehydrogenase (NAD(P)+): 113677244.
L-Glutamate => L-Glutamine. ATP + L-Glutamate + Ammonia <=> ADP + Orthophosphate + L-Glutamine (R00253, EC 6.3.1.2). Catalysed by glutamine synthetase: 113677116, 113678434.
L-Glutamine => Ammonia + L-Glutamate. L-Glutamine + H2O <=> L-Glutamate + Ammonia (R00256, EC 3.5.1.2, 6.3.5.5). Catalysed by glutaminase: 113669720; carbamoyl-phosphate synthase / aspartate carbamoyltransferase / dihydroorotase: 113680153.
Ammonia => Carbamoyl phosphate. 2 ATP + Ammonia + CO2 + H2O <=> 2 ADP + Orthophosphate + Carbamoyl phosphate (R00149, EC 6.3.4.16). Catalysed by carbamoyl-phosphate synthase (ammonia): 113673921.
L-Glutamine => Carbamoyl phosphate. 2 ATP + L-Glutamine + HCO3- + H2O <=> 2 ADP + Orthophosphate + L-Glutamate + Carbamoyl phosphate (R00575, EC 6.3.5.5). Catalysed by carbamoyl-phosphate synthase / aspartate carbamoyltransferase / dihydroorotase: 113680153.
2-Oxoglutaramate => 2-Oxoglutarate. 2-Oxoglutaramate + H2O <=> 2-Oxoglutarate + Ammonia (R00269, EC 3.5.1.3). Catalysed by omega-amidase: 113678683.
L-Glutamine => D-Glucosamine 6-phosphate. L-Glutamine + D-Fructose 6-phosphate <=> L-Glutamate + D-Glucosamine 6-phosphate (R00768, EC 2.6.1.16). Catalysed by glutamine---fructose-6-phosphate transaminase (isomerizing): 113678234.
L-Glutamine => 5-Phosphoribosylamine. 5-Phosphoribosylamine + Diphosphate + L-Glutamate <=> L-Glutamine + 5-Phospho-alpha-D-ribose 1-diphosphate + H2O (R01072, EC 2.4.2.14). Catalysed by amidophosphoribosyltransferase: 113666334.
(S)-1-Pyrroline-5-carboxylate <=> L-Glutamate. (S)-1-Pyrroline-5-carboxylate + NAD+ + 2 H2O <=> L-Glutamate + NADH + H+ (R00707, EC 1.2.1.88). Catalysed by 1-pyrroline-5-carboxylate dehydrogenase: 113678619.
(S)-1-Pyrroline-5-carboxylate <=> L-Glutamate. (S)-1-Pyrroline-5-carboxylate + NADP+ + 2 H2O <=> L-Glutamate + NADPH + H+ (R00708, EC 1.2.1.88). Catalysed by 1-pyrroline-5-carboxylate dehydrogenase: 113678619.
L-Alanine <=> Pyruvate. L-Alanine + 2-Oxoglutarate <=> Pyruvate + L-Glutamate (R00258, EC 2.6.1.2). Catalysed by alanine transaminase: 113669059, 113665073, 113677425.
L-Alanine => Pyruvate. L-Alanine + Glyoxylate <=> Pyruvate + Glycine (R00369, EC 2.6.1.44). Catalysed by alanine-glyoxylate transaminase / (R)-3-amino-2-methylpropionate-pyruvate transaminase: 113666683; alanine-glyoxylate transaminase / serine-glyoxylate transaminase / serine-pyruvate transaminase: 113671821, 113671855.
2-Oxosuccinamate => Oxaloacetate. 2-Oxosuccinamate + H2O <=> Oxaloacetate + Ammonia (R00348, EC 3.5.1.3). Catalysed by omega-amidase: 113678683.
L-Aspartate <=> Oxaloacetate. L-Aspartate + 2-Oxoglutarate <=> Oxaloacetate + L-Glutamate (R00355, EC 2.6.1.1). Catalysed by aspartate aminotransferase, cytoplasmic: 113669683; aspartate aminotransferase, mitochondrial: 113668032.
L-Asparagine => L-Aspartate. L-Asparagine + H2O <=> L-Aspartate + Ammonia (R00485, EC 3.5.1.1). Catalysed by L-asparaginase / beta-aspartyl-peptidase: 113666887, 113686455, 113677424.
L-Aspartate <=> L-Asparagine. ATP + L-Aspartate + L-Glutamine + H2O <=> AMP + Diphosphate + L-Asparagine + L-Glutamate (R00578, EC 6.3.5.4). Catalysed by asparagine synthase (glutamine-hydrolysing): 113670206.
L-Aspartate => N6-(1,2-Dicarboxyethyl)-AMP. GTP + IMP + L-Aspartate <=> GDP + Orthophosphate + N6-(1,2-Dicarboxyethyl)-AMP (R01135, EC 6.3.4.4). Catalysed by adenylosuccinate synthase: 113672337.
N6-(1,2-Dicarboxyethyl)-AMP => Fumarate. N6-(1,2-Dicarboxyethyl)-AMP <=> Fumarate + AMP (R01083, EC 4.3.2.2). Catalysed by adenylosuccinate lyase: 113683631.
L-Aspartate => N-Carbamoyl-L-aspartate. Carbamoyl phosphate + L-Aspartate <=> Orthophosphate + N-Carbamoyl-L-aspartate (R01397, EC 2.1.3.2). Catalysed by carbamoyl-phosphate synthase / aspartate carbamoyltransferase / dihydroorotase: 113680153.
L-Aspartate => N-(L-Arginino)succinate. ATP + L-Citrulline + L-Aspartate <=> AMP + Diphosphate + N-(L-Arginino)succinate (R01954, EC 6.3.4.5). Catalysed by argininosuccinate synthase: 113675682.
N-(L-Arginino)succinate => Fumarate. N-(L-Arginino)succinate <=> Fumarate + L-Arginine (R01086, EC 4.3.2.1). Catalysed by argininosuccinate lyase: 113676223.
N-Acetylaspartylglutamate => N-Acetyl-L-aspartate. N-Acetylaspartylglutamate + H2O <=> N-Acetyl-L-aspartate + L-Glutamate (R10687, EC 3.4.17.21). Catalysed by glutamate carboxypeptidase II (folate hydrolase 1): 113679020.
N-Acetylaspartylglutamylglutamate => N-Acetylaspartylglutamate. N-Acetylaspartylglutamylglutamate + H2O <=> N-Acetylaspartylglutamate + L-Glutamate (R10688, EC 3.4.17.21). Catalysed by glutamate carboxypeptidase II (folate hydrolase 1): 113679020.

Compounds on the reference map, across all species:
Ammonia; Pyruvate; L-Glutamate; 2-Oxoglutarate; Oxaloacetate; L-Alanine; Succinate; L-Aspartate; L-Glutamine; Fumarate; L-Asparagine; Citrate; Carbamoyl phosphate; Succinate semialdehyde; 4-Aminobutanoate; D-Glucosamine 6-phosphate; D-Aspartate; N-Carbamoyl-L-aspartate; 2-Oxoglutaramate; N-Acetyl-L-aspartate; 2-Oxosuccinamate; 5-Phosphoribosylamine; N-(L-Arginino)succinate; N6-(1,2-Dicarboxyethyl)-AMP; (S)-1-Pyrroline-5-carboxylate; N-Acetylaspartylglutamate; beta-Citryl-L-glutamate; N-Acetylaspartylglutamylglutamate

Related pathways:
Glycolysis / Gluconeogenesis; Citrate cycle (TCA cycle); Arginine biosynthesis; Purine metabolism; Pyrimidine metabolism; Glycine, serine and threonine metabolism; Arginine and proline metabolism; Histidine metabolism; beta-Alanine metabolism; D-Amino acid metabolism; Glutathione metabolism; Amino sugar and nucleotide sugar metabolism; Pyruvate metabolism; Glyoxylate and dicarboxylate metabolism; Butanoate metabolism; Nicotinate and nicotinamide metabolism; Pantothenate and CoA biosynthesis; Porphyrin metabolism; Nitrogen metabolism
